Transport, Inner Membrane in Brevibacillus choshinensis DSM 8552 (part 1 of 2)
Subsystem of EMBL GEMs Brevibacillus choshinensis DSM 8552, a genome-scale metabolic model of Brevibacillus choshinensis DSM 8552. It holds 156 reactions and 117 genes.
The model file names no subsystems; reactions are grouped by the subsystem or pathway that their identifiers have in BiGG, VMH, KEGG or MetaCyc, so a group may be only a fragment of its pathway.

1. 1,2 diacylglycerol transport via flipping (periplasm to cytoplasm, n-C14:0) (12DGR140tipp)
   1,2-Diacyl-sn-glycerol (ditetradecanoyl, n-C14:0) [periplasm] => 1,2-Diacyl-sn-glycerol (ditetradecanoyl, n-C14:0) [cytosol]

2. 1,2 diacylglycerol transport via flipping (periplasm to cytoplasm, n-C16:0) (12DGR160tipp)
   1,2-Diacyl-sn-glycerol (dihexadecanoyl, n-C16:0) [periplasm] => 1,2-Diacyl-sn-glycerol (dihexadecanoyl, n-C16:0) [cytosol]

3. 1,2 diacylglycerol transport via flipping (periplasm to cytoplasm, n-C16:1) (12DGR161tipp)
   1,2-Diacyl-sn-glycerol (dihexadec-9-enoyl, n-C16:1) [periplasm] => 1,2-Diacyl-sn-glycerol (dihexadec-9-enoyl, n-C16:1) [cytosol]

4. 1,2 diacylglycerol transport via flipping (periplasm to cytoplasm, n-C18:0) (12DGR180tipp)
   1,2-Diacyl-sn-glycerol (dioctadecanoyl, n-C18:0) [periplasm] => 1,2-Diacyl-sn-glycerol (dioctadecanoyl, n-C18:0) [cytosol]

5. 1,2 diacylglycerol transport via flipping (periplasm to cytoplasm, n-C18:1) (12DGR181tipp)
   1,2-Diacyl-sn-glycerol (dioctadec-11-enoyl, n-C18:1) [periplasm] => 1,2-Diacyl-sn-glycerol (dioctadec-11-enoyl, n-C18:1) [cytosol]

6. 2-Acyl-sn-glycero-3-phosphatidate (n-C12:0) transporter via facilitated diffusion (periplasm) (2AGPA120tipp)
   2-dodecanoyl-sn-glycerol 3-phosphate [periplasm] => 2-dodecanoyl-sn-glycerol 3-phosphate [cytosol]
   Genes: WP_055745861.1

7. 2-Acyl-sn-glycero-3-phosphatidate (n-C14:1) transporter via facilitated diffusion (periplasm) (2AGPA141tipp)
   2-tetradec-7-enoyl-sn-glycerol 3-phosphate [periplasm] => 2-tetradec-7-enoyl-sn-glycerol 3-phosphate [cytosol]
   Genes: WP_055745861.1

8. 2-Acyl-sn-glycero-3-phosphoethanolamine (n-C12:0) transporter via facilitated diffusion (periplasm) (2AGPE120tipp)
   2-Acyl-sn-glycero-3-phosphoethanolamine (n-C12:0) [periplasm] => 2-Acyl-sn-glycero-3-phosphoethanolamine (n-C12:0) [cytosol]
   Genes: WP_055745861.1

9. 2-Acyl-sn-glycero-3-phosphoethanolamine (n-C14:0) transporter via facilitated diffusion (periplasm) (2AGPE140tipp)
   2-Acyl-sn-glycero-3-phosphoethanolamine (n-C14:0) [periplasm] => 2-Acyl-sn-glycero-3-phosphoethanolamine (n-C14:0) [cytosol]
   Genes: WP_055745861.1

10. 2-Acyl-sn-glycero-3-phosphoethanolamine (n-C14:1) transporter via facilitated diffusion (periplasm) (2AGPE141tipp)
   2-Acyl-sn-glycero-3-phosphoethanolamine (n-C14:1) [periplasm] => 2-Acyl-sn-glycero-3-phosphoethanolamine (n-C14:1) [cytosol]
   Genes: WP_055745861.1

11. 2-Acyl-sn-glycero-3-phosphoethanolamine (n-C16:0) transporter via facilitated diffusion (periplasm) (2AGPE160tipp)
   2-Acyl-sn-glycero-3-phosphoethanolamine (n-C16:0) [periplasm] => 2-Acyl-sn-glycero-3-phosphoethanolamine (n-C16:0) [cytosol]
   Genes: WP_055745861.1

12. 2-Acyl-sn-glycero-3-phosphoethanolamine (n-C16:1) transporter via facilitated diffusion (periplasm) (2AGPE161tipp)
   2-Acyl-sn-glycero-3-phosphoethanolamine (n-C16:1) [periplasm] => 2-Acyl-sn-glycero-3-phosphoethanolamine (n-C16:1) [cytosol]
   Genes: WP_055745861.1

13. 2-Acyl-sn-glycero-3-phosphoethanolamine (n-C18:0) transporter via facilitated diffusion (periplasm) (2AGPE180tipp)
   2-Acyl-sn-glycero-3-phosphoethanolamine (n-C18:0) [periplasm] => 2-Acyl-sn-glycero-3-phosphoethanolamine (n-C18:0) [cytosol]
   Genes: WP_055745861.1

14. 2-Acyl-sn-glycero-3-phosphoethanolamine (n-C18:1) transporter via facilitated diffusion (periplasm) (2AGPE181tipp)
   2-Acyl-sn-glycero-3-phosphoethanolamine (n-C18:1) [periplasm] => 2-Acyl-sn-glycero-3-phosphoethanolamine (n-C18:1) [cytosol]
   Genes: WP_055745861.1

15. 2-Acyl-sn-glycero-3-phosphoglycerol (n-C12:0) transporter via facilitated diffusion (periplasm) (2AGPG120tipp)
   2-Acyl-sn-glycero-3-phosphoglycerol (n-C12:0) [periplasm] => 2-Acyl-sn-glycero-3-phosphoglycerol (n-C12:0) [cytosol]
   Genes: WP_055745861.1

16. 2-Acyl-sn-glycero-3-phosphoglycerol (n-C14:0) transporter via facilitated diffusion (periplasm) (2AGPG140tipp)
   2-Acyl-sn-glycero-3-phosphoglycerol (n-C14:0) [periplasm] => 2-Acyl-sn-glycero-3-phosphoglycerol (n-C14:0) [cytosol]
   Genes: WP_055745861.1

17. 2-Acyl-sn-glycero-3-phosphoglycerol (n-C14:1) transporter via facilitated diffusion (periplasm) (2AGPG141tipp)
   2-Acyl-sn-glycero-3-phosphoglycerol (n-C14:1) [periplasm] => 2-Acyl-sn-glycero-3-phosphoglycerol (n-C14:1) [cytosol]
   Genes: WP_055745861.1

18. 2-Acyl-sn-glycero-3-phosphoglycerol (n-C16:0) transporter via facilitated diffusion (periplasm) (2AGPG160tipp)
   2-Acyl-sn-glycero-3-phosphoglycerol (n-C16:0) [periplasm] => 2-Acyl-sn-glycero-3-phosphoglycerol (n-C16:0) [cytosol]
   Genes: WP_055745861.1

19. 2-Acyl-sn-glycero-3-phosphoglycerol (n-C16:1) transporter via facilitated diffusion (periplasm) (2AGPG161tipp)
   2-Acyl-sn-glycero-3-phosphoglycerol (n-C16:1) [periplasm] => 2-Acyl-sn-glycero-3-phosphoglycerol (n-C16:1) [cytosol]
   Genes: WP_055745861.1

20. 2-Acyl-sn-glycero-3-phosphoglycerol (n-C18:0) transporter via facilitated diffusion (periplasm) (2AGPG180tipp)
   2-Acyl-sn-glycero-3-phosphoglycerol (n-C18:0) [periplasm] => 2-Acyl-sn-glycero-3-phosphoglycerol (n-C18:0) [cytosol]
   Genes: WP_055745861.1

21. 2-Acyl-sn-glycero-3-phosphoglycerol (n-C18:1) transporter via facilitated diffusion (periplasm) (2AGPG181tipp)
   2-Acyl-sn-glycero-3-phosphoglycerol (n-C18:1) [periplasm] => 2-Acyl-sn-glycero-3-phosphoglycerol (n-C18:1) [cytosol]
   Genes: WP_055745861.1

22. 2DHGLCNkt tpp (2DHGLCNkt_tpp)
   H+ [periplasm] + 2-Dehydro-D-gluconate [periplasm] => H+ [cytosol] + 2-Dehydro-D-gluconate [cytosol]

23. 4-hydroxybenzoaldehyde transport in via proton symport  (periplasm) (4HBALDt2pp)
   H+ [periplasm] + 4-Hydroxybenzaldehyde [periplasm] => H+ [cytosol] + 4-Hydroxybenzaldehyde [cytosol]

24. 4 hydroxyphenylacetate transport in via proton symport periplasm (4HOXPACt2pp)
   H+ [periplasm] + 4-Hydroxyphenylacetate [periplasm] => H+ [cytosol] + 4-Hydroxyphenylacetate [cytosol]
   Genes: WP_055747035.1

25. Acetoacetate transport via proton symport  (periplasm) (ACACt2pp)
   Acetoacetate [periplasm] + H+ [periplasm] <=> Acetoacetate [cytosol] + H+ [cytosol]
   Genes: WP_055747553.1

26. N-Acetyl-D-glucosamine transport via PEP:Pyr PTS  (periplasm) (ACGAptspp)
   Phosphoenolpyruvate [cytosol] + N-Acetyl-D-glucosamine [periplasm] => N-Acetyl-D-glucosamine 6-phosphate [cytosol] + Pyruvate [cytosol]
   Genes: WP_055743912.1 and WP_055746037.1 and WP_055746039.1

27. Acetate reversible transport via proton symport (periplasm) (ACt2rpp)
   Acetate [periplasm] + H+ [periplasm] <=> Acetate [cytosol] + H+ [cytosol]
   Genes: WP_055742543.1

28. Adenosine transport in via proton symport (periplasm) (ADNt2pp)
   Adenosine [periplasm] + H+ [periplasm] <=> Adenosine [cytosol] + H+ [cytosol]
   Genes: WP_055743938.1

29. 2-oxoglutarate reversible transport via symport (periplasm) (AKGt2rpp)
   2-Oxoglutarate [periplasm] + H+ [periplasm] <=> 2-Oxoglutarate [cytosol] + H+ [cytosol]
   Genes: WP_055747859.1

30. D-alanyl-D-alanine (DalaDala) transport via ABC system (periplasm) (ALAALAabcpp)
   ATP [cytosol] + H2O [cytosol] + D-Alanyl-D-alanine [periplasm] => ADP [cytosol] + D-Alanyl-D-alanine [cytosol] + H+ [cytosol] + Phosphate [cytosol]
   Genes: (WP_055742572.1 and WP_055742785.1 and WP_055742836.1 and WP_055743235.1 and WP_055745043.1) or (WP_055742572.1 and WP_055742785.1 and WP_055743233.1 and WP_055743235.1 and WP_055743236.1) or (WP_055742785.1 and WP_055743233.1 and WP_055743235.1 and WP_055743236.1 and WP_055746291.1) or (WP_055742785.1 and WP_055743235.1 and WP_055743236.1 and WP_055743237.1 and WP_055745763.1) or (WP_055743233.1 and WP_055747244.1 and WP_055747246.1 and WP_083497103.1 and WP_083497104.1) or (WP_055747244.1 and WP_055747246.1 and WP_083497054.1 and WP_083497103.1 and WP_083497104.1)

31. L-alanine transport in via proton symport (periplasm) (ALAt2pp)
   L-Alanine [periplasm] + H+ [periplasm] => L-Alanine [cytosol] + H+ [cytosol]
   Genes: WP_055744241.1 or WP_055744983.1

32. L-alanine transport in via sodium symport (periplasm) (ALAt4pp)
   L-Alanine [periplasm] + Sodium [periplasm] => L-Alanine [cytosol] + Sodium [cytosol]
   Genes: WP_083497138.1

33. Allantoin transport in via proton symport (periplasm) (ALLTNt2rpp)
   Allantoin [periplasm] + H+ [periplasm] <=> Allantoin [cytosol] + H+ [cytosol]
   Genes: WP_055744846.1

34. Aspartate transport via proton symport (2 H) (periplasm) (ASPt2_2pp)
   L-Aspartate [periplasm] + 2 H+ [periplasm] => L-Aspartate [cytosol] + 2 H+ [cytosol]
   Genes: WP_055742543.1

35. L-aspartate transport in via proton symport (periplasm) (ASPt2pp)
   L-Aspartate [periplasm] + H+ [periplasm] => L-Aspartate [cytosol] + H+ [cytosol]
   Genes: WP_055742794.1

36. Beta-alanine transport in via proton symport (periplasm) (BALAt2pp)
   Beta-Alanine [periplasm] + H+ [periplasm] => Beta-Alanine [cytosol] + H+ [cytosol]
   Genes: WP_055744241.1 or WP_055744983.1

37. Butanesulfonate transport via ABC system (periplasm) (BUTSO3abcpp)
   ATP [cytosol] + H2O [cytosol] + Butanesulfonate [periplasm] => ADP [cytosol] + Butanesulfonate [cytosol] + H+ [cytosol] + Phosphate [cytosol]
   Genes: WP_055744245.1 and WP_055745909.1 and WP_055747524.1

38. Butyrate transport via proton symport, reversible (periplasm) (BUTt2rpp)
   Butyrate (n-C4:0) [periplasm] + H+ [periplasm] <=> Butyrate (n-C4:0) [cytosol] + H+ [cytosol]
   Genes: WP_055747553.1

39. Benzaldehyde transport in via proton symport (periplasm) (BZALt2pp)
   H+ [periplasm] + Benzaldehyde [periplasm] => H+ [cytosol] + Benzaldehyde [cytosol]

40. Benzoate transport in via proton symport (periplasm) (BZt1pp)
   H+ [periplasm] + Benzoate [periplasm] => H+ [cytosol] + Benzoate [cytosol]
   Genes: WP_055742543.1 or WP_055745080.1

41. Cellobiose transport via PEPPyr PTS (CELBpts)
   Phosphoenolpyruvate [cytosol] + Cellobiose [extracellular space] => Pyruvate [cytosol] + 6pgg c [cytosol]
   Genes: (WP_055745851.1 and WP_055745855.1 and WP_083496966.1) or (WP_055745851.1 and WP_055745855.1 and WP_055745856.1 and WP_083496966.1 and WP_083496968.1)

42. L-Cysteinylglycine (Cys-Gly) transport via ABC system (periplasm) (CGLYabcpp)
   ATP [cytosol] + H2O [cytosol] + Cys-Gly [periplasm] => ADP [cytosol] + Cys-Gly [cytosol] + H+ [cytosol] + Phosphate [cytosol]
   Genes: (WP_055742572.1 and WP_055742785.1 and WP_055742836.1 and WP_055743235.1 and WP_055745043.1) or (WP_055742572.1 and WP_055742785.1 and WP_055743233.1 and WP_055743235.1 and WP_055743236.1) or (WP_055742785.1 and WP_055743233.1 and WP_055743235.1 and WP_055743236.1 and WP_055746291.1) or (WP_055742785.1 and WP_055743235.1 and WP_055743236.1 and WP_055743237.1 and WP_055745763.1)

43. CO2 transporter via diffusion (periplasm) (CO2tpp)
   CO2 [periplasm] <=> CO2 [cytosol]
   Genes: none (spontaneous)

44. L-carnitine outward transport (H+ antiport) (CRNt2rpp)
   L-Carnitine [periplasm] + H+ [periplasm] <=> L-Carnitine [cytosol] + H+ [cytosol]
   Genes: WP_055747443.1

45. Chromate transport via ABC system (periplasm) (CRO4abcpp)
   ATP [cytosol] + H2O [cytosol] + Chromate [periplasm] => ADP [cytosol] + H+ [cytosol] + Phosphate [cytosol] + Chromate [cytosol]
   Genes: WP_055743674.1 and WP_055743675.1 and WP_055743676.1 and WP_055743677.1

46. Cytidine transport in via proton symport (periplasm) (CYTDt2pp)
   Cytidine [periplasm] + H+ [periplasm] <=> Cytidine [cytosol] + H+ [cytosol]
   Genes: WP_055743938.1

47. D-alanine transport in via proton symport (periplasm) (DALAt2pp)
   D-Alanine [periplasm] + H+ [periplasm] => D-Alanine [cytosol] + H+ [cytosol]
   Genes: WP_055744241.1 or WP_055744983.1

48. 2-dehydro-3-deoxy-D-gluconate transport via proton symport, reversible (periplasm) (DDGLCNt2rpp)
   2-Dehydro-3-deoxy-D-gluconate [periplasm] + H+ [periplasm] <=> 2-Dehydro-3-deoxy-D-gluconate [cytosol] + H+ [cytosol]
   Genes: WP_055744051.1

49. D-serine transport in via proton symport (periplasm) (DSERt2pp)
   H+ [periplasm] + D-Serine [periplasm] => H+ [cytosol] + D-Serine [cytosol]
   Genes: WP_055744241.1 or WP_055744983.1

50. Ethanesulfonate transport via ABC system (periplasm) (ETHSO3abcpp)
   ATP [cytosol] + H2O [cytosol] + Ethanesulfonate [periplasm] => ADP [cytosol] + Ethanesulfonate [cytosol] + H+ [cytosol] + Phosphate [cytosol]
   Genes: (WP_055744245.1 and WP_055745909.1 and WP_055747524.1) or (WP_055744245.1 and WP_055745911.1 and WP_055747508.1)

51. Ethanol reversible transport via diffusion (periplasm) (ETOHtrpp)
   Ethanol [periplasm] <=> Ethanol [cytosol]
   Genes: none (spontaneous)

52. Fatty-acid--CoA ligase (isovalerate transport via vectoral Co-A coupling) (FACOAL50It2pp)
   ATP [cytosol] + CoA [cytosol] + H+ [periplasm] + 3-Methylbutanoic acid [periplasm] => AMP [cytosol] + H+ [cytosol] + Diphosphate [cytosol] + Isovaleryl-CoA [cytosol]

53. Fumarate transport via proton symport (2 H) (periplasm) (FUMt2_2pp)
   Fumarate [periplasm] + 2 H+ [periplasm] => Fumarate [cytosol] + 2 H+ [cytosol]
   Genes: WP_055742543.1

54. Sn-glycerol-3-phosphocholine transport via ABC system (periplasm) (G3PCabcpp)
   ATP [cytosol] + H2O [cytosol] + Sn-Glycero-3-phosphocholine [periplasm] => ADP [cytosol] + Sn-Glycero-3-phosphocholine [cytosol] + H+ [cytosol] + Phosphate [cytosol]
   Genes: (WP_055742766.1 and WP_055742769.1 and WP_055742770.1 and WP_055743865.1) or (WP_055742766.1 and WP_055742769.1 and WP_055742770.1 and WP_055745783.1) or (WP_055742769.1 and WP_055742770.1 and WP_055743865.1 and WP_055745140.1)

55. Sn-glycerol-3-phosphoethanolamine transport via ABC system (periplasm) (G3PEabcpp)
   ATP [cytosol] + H2O [cytosol] + Sn-Glycero-3-phosphoethanolamine [periplasm] => ADP [cytosol] + Sn-Glycero-3-phosphoethanolamine [cytosol] + H+ [cytosol] + Phosphate [cytosol]
   Genes: (WP_055742766.1 and WP_055742769.1 and WP_055742770.1 and WP_055743865.1) or (WP_055742766.1 and WP_055742769.1 and WP_055742770.1 and WP_055745783.1) or (WP_055742769.1 and WP_055742770.1 and WP_055743865.1 and WP_055745140.1)

56. Sn-glycerol-3-phosphoglycerol transport via ABC system (periplasm) (G3PGabcpp)
   ATP [cytosol] + H2O [cytosol] + Glycerophosphoglycerol [periplasm] => ADP [cytosol] + Glycerophosphoglycerol [cytosol] + H+ [cytosol] + Phosphate [cytosol]
   Genes: (WP_055742766.1 and WP_055742769.1 and WP_055742770.1 and WP_055743865.1) or (WP_055742766.1 and WP_055742769.1 and WP_055742770.1 and WP_055745783.1) or (WP_055742769.1 and WP_055742770.1 and WP_055743865.1 and WP_055745140.1)

57. Sn-glycerol-3-phosphoethanolamine transport via ABC system (periplasm) (G3PIabcpp)
   ATP [cytosol] + H2O [cytosol] + Sn-Glycero-3-phospho-1-inositol [periplasm] => ADP [cytosol] + Sn-Glycero-3-phospho-1-inositol [cytosol] + H+ [cytosol] + Phosphate [cytosol]
   Genes: (WP_055742766.1 and WP_055742769.1 and WP_055742770.1 and WP_055743865.1) or (WP_055742766.1 and WP_055742769.1 and WP_055742770.1 and WP_055745783.1) or (WP_055742769.1 and WP_055742770.1 and WP_055743865.1 and WP_055745140.1)

58. Sn-glycerol-3-phosphoserine transport via ABC system (periplasm) (G3PSabcpp)
   ATP [cytosol] + H2O [cytosol] + Glycerophosphoserine [periplasm] => ADP [cytosol] + Glycerophosphoserine [cytosol] + H+ [cytosol] + Phosphate [cytosol]
   Genes: (WP_055742766.1 and WP_055742769.1 and WP_055742770.1 and WP_055743865.1) or (WP_055742766.1 and WP_055742769.1 and WP_055742770.1 and WP_055745783.1) or (WP_055742769.1 and WP_055742770.1 and WP_055743865.1 and WP_055745140.1)

59. L-galactonate transport via proton symport (periplasm) (GALCTNLt2pp)
   L-Galactonate [periplasm] + H+ [periplasm] => L-Galactonate [cytosol] + H+ [cytosol]
   Genes: WP_055745026.1 or WP_055748160.1

60. D-galactose transport in via proton symport (periplasm) (GALt2pp)
   D-Galactose [periplasm] + H+ [periplasm] => D-Galactose [cytosol] + H+ [cytosol]
   Genes: WP_055748154.1

61. D-galacturonate transport via proton symport, reversible (periplasm) (GALURt2rpp)
   D-Galacturonate [periplasm] + H+ [periplasm] <=> D-Galacturonate [cytosol] + H+ [cytosol]
   Genes: WP_055746416.1

62. D-gluconate transport via proton symport, reversible (periplasm) (GLCNt2rpp)
   D-Gluconate [periplasm] + H+ [periplasm] <=> D-Gluconate [cytosol] + H+ [cytosol]
   Genes: WP_055742736.1

63. D-glucose transport in via proton symport (periplasm) (GLCt2pp)
   D-Glucose [periplasm] + H+ [periplasm] => D-Glucose [cytosol] + H+ [cytosol]
   Genes: WP_055748154.1

64. D-glucuronate transport via proton symport, reversible (periplasm) (GLCURt2rpp)
   D-Glucuronate [periplasm] + H+ [periplasm] <=> D-Glucuronate [cytosol] + H+ [cytosol]
   Genes: WP_055744051.1 or WP_055746416.1

65. L-glutamate transport via proton symport, reversible (periplasm) (GLUt2rpp)
   L-Glutamate [periplasm] + H+ [periplasm] <=> L-Glutamate [cytosol] + H+ [cytosol]
   Genes: WP_055742794.1

66. Sn-Glycerol 3-phosphate transport via ABC system (periplasm) (GLYC3Pabcpp), EC 3.6.3.20
   ATP [cytosol] + H2O [cytosol] + Glycerol 3-phosphate [periplasm] => ADP [cytosol] + Glycerol 3-phosphate [cytosol] + H+ [cytosol] + Phosphate [cytosol]
   Genes: (WP_055742766.1 and WP_055742769.1 and WP_055742770.1 and WP_055743865.1) or (WP_055742766.1 and WP_055742769.1 and WP_055742770.1 and WP_055745783.1) or (WP_055742769.1 and WP_055742770.1 and WP_055743865.1 and WP_055745140.1)

67. Glycerol transport via channel (periplasm) (GLYCtpp)
   Glycerol [cytosol] <=> Glycerol [periplasm]
   Genes: none (spontaneous)

68. Glycine transport in via proton symport (periplasm) (GLYt2pp)
   Glycine [periplasm] + H+ [periplasm] => Glycine [cytosol] + H+ [cytosol]
   Genes: WP_055744241.1 or WP_055744983.1

69. Glycine transport in via sodium symport (periplasm) (GLYt4pp)
   Glycine [periplasm] + Sodium [periplasm] => Glycine [cytosol] + Sodium [cytosol]
   Genes: WP_083497138.1

70. H2O transport via diffusion (periplasm) (H2Otpp)
   H2O [periplasm] <=> H2O [cytosol]
   Genes: none (spontaneous)

71. Hydrogen transport diffusion (periplasm) (H2tpp)
   H2 [periplasm] <=> H2 [cytosol]
   Genes: none (spontaneous)

72. Hexanoate transport via proton symport, reversible (periplasm) (HEXt2rpp)
   H+ [periplasm] + Hexanoate (n-C6:0) [periplasm] <=> H+ [cytosol] + Hexanoate (n-C6:0) [cytosol]
   Genes: WP_055747553.1

73. L-histidine transport via ABC system (periplasm) (HISabcpp), EC 3.6.3.21
   ATP [cytosol] + H2O [cytosol] + L-Histidine [periplasm] => ADP [cytosol] + H+ [cytosol] + L-Histidine [cytosol] + Phosphate [cytosol]
   Genes: WP_055744057.1 and WP_055745261.1

74. L-histidine reversible transport via proton symport (periplasm) (HISt2rpp)
   H+ [periplasm] + L-Histidine [periplasm] <=> H+ [cytosol] + L-Histidine [cytosol]
   Genes: WP_055744833.1

75. L-isoleucine transport via ABC system (periplasm) (ILEabcpp)
   ATP [cytosol] + H2O [cytosol] + L-Isoleucine [periplasm] => ADP [cytosol] + H+ [cytosol] + L-Isoleucine [cytosol] + Phosphate [cytosol]
   Genes: (WP_055742972.1 and WP_055744898.1 and WP_055745375.1 and WP_055745378.1 and WP_055745379.1) or (WP_055744898.1 and WP_055744900.1 and WP_055744901.1 and WP_055745538.1 and WP_055747744.1) or (WP_055744900.1 and WP_055744902.1 and WP_055746865.1 and WP_055747744.1 and WP_055747745.1)

76. Inosine transport in via proton symport (periplasm) (INSt2pp)
   H+ [periplasm] + Inosine [periplasm] <=> H+ [cytosol] + Inosine [cytosol]
   Genes: WP_055743938.1

77. Isethionate transport via ABC system (periplasm) (ISETACabcpp)
   ATP [cytosol] + H2O [cytosol] + Isethionic acid [periplasm] => ADP [cytosol] + H+ [cytosol] + Isethionic acid [cytosol] + Phosphate [cytosol]
   Genes: (WP_055744245.1 and WP_055745909.1 and WP_055747524.1) or (WP_055744245.1 and WP_055745911.1 and WP_055747508.1)

78. L-leucine transport via ABC system (periplasm) (LEUabcpp)
   ATP [cytosol] + H2O [cytosol] + L-Leucine [periplasm] => ADP [cytosol] + H+ [cytosol] + L-Leucine [cytosol] + Phosphate [cytosol]
   Genes: (WP_055744900.1 and WP_055746865.1 and WP_055747744.1 and WP_055747745.1) or (WP_055742972.1 and WP_055744898.1 and WP_055745375.1 and WP_055745378.1 and WP_055745379.1) or (WP_055744898.1 and WP_055744900.1 and WP_055744901.1 and WP_055745538.1 and WP_055747744.1) or (WP_055744900.1 and WP_055744902.1 and WP_055746865.1 and WP_055747744.1 and WP_055747745.1)

79. D-Malate transport via proton symport (2 H) (periplasm) (MALDt2_2pp)
   2 H+ [periplasm] + D-Malate [periplasm] => 2 H+ [cytosol] + D-Malate [cytosol]
   Genes: WP_055742543.1

80. Malate transport via proton symport (2 H) (periplasm) (MALt2_2pp)
   2 H+ [periplasm] + L-Malate [periplasm] => 2 H+ [cytosol] + L-Malate [cytosol]
   Genes: WP_055742543.1

81. Melibiose transport in via antiport (periplasm) (MELIBt3ipp)
   Melibiose [cytosol] + H+ [periplasm] => H+ [cytosol] + Melibiose [periplasm]
   Genes: WP_055743876.1

82. Methanol reversible transport via diffusion (periplasm) (MEOHtrpp)
   Methanol [periplasm] <=> Methanol [cytosol]
   Genes: none (spontaneous)